Organism: Setaria viridis
Source: MapMan bin assignment (PLAZA 5.0)

Genes assigned to this bin (3):
- LOC117837647 (exocyst complex component EXO84B)
- LOC117844811 (exocyst complex component EXO84B)
- LOC117845161 (exocyst complex component EXO84C)

MapMan bin: Vesicle trafficking > exocytic trafficking > Exocyst complex > component EXO84
Identifier: 22.5.1.8
Parent bin: Vesicle trafficking > exocytic trafficking > Exocyst complex
